A KEGG organism pathway
Organism: Acipenser ruthenus (sterlet) (Eukaryotes > Animals > Fishes > other Actinopterygii)
The steps and any description are KEGG's general ones. This genome's genes are matched to them by orthology.

Genes
  117433970: sialidase-1 [K01186; EC 3.2.1.18]
  117964991: sialidase-1-like [K01186; EC 3.2.1.18]
  117427759: alpha-mannosidase 2C1-like isoform X1 [K01191; EC 3.2.1.24]
  117964295: alpha-mannosidase 2C1-like isoform X1 [K01191; EC 3.2.1.24]
  manba (117408543): beta-mannosidase isoform X1 [K01192; EC 3.2.1.25]
  117970930: lysosomal acid glucosylceramidase-like [K01201; EC 3.2.1.45]
  117970932: lysosomal acid glucosylceramidase-like [K01201; EC 3.2.1.45]
  fuca2 (117410652): plasma alpha-L-fucosidase [K01206; EC 3.2.1.51]
  117413351: tissue alpha-L-fucosidase-like [K01206; EC 3.2.1.51]
  117414115: tissue alpha-L-fucosidase-like [K01206; EC 3.2.1.51]
  117424096: LOW QUALITY PROTEIN: cytosolic endo-beta-N-acetylglucosaminidase-like [K01227; EC 3.2.1.96]
  117974054: cytosolic endo-beta-N-acetylglucosaminidase-like [K01227; EC 3.2.1.96]
  zgc:153169 (117402935): N(4)-(Beta-N-acetylglucosaminyl)-L-asparaginase isoform X1 [K01444; EC 3.5.1.26]
  aga (117409427): LOW QUALITY PROTEIN: N(4)-(beta-N-acetylglucosaminyl)-L-asparaginase-like [K01444; EC 3.5.1.26]
  117420464: LOW QUALITY PROTEIN: N(4)-(beta-N-acetylglucosaminyl)-L-asparaginase-like [K01444; EC 3.5.1.26]
  glb1 (117394905): beta-galactosidase [K12309; EC 3.2.1.23]
  man2b1 (117401938): lysosomal alpha-mannosidase [K12311; EC 3.2.1.24]
  man2b2 (117420686): LOW QUALITY PROTEIN: epididymis-specific alpha-mannosidase [K12312; EC 3.2.1.24]
  117405498: sialidase-3-like [K12357; EC 3.2.1.18]
  neu4 (117416767): sialidase-4 [K12357; EC 3.2.1.18]
  117972683: sialidase-3-like [K12357; EC 3.2.1.18]
  117403737: beta-hexosaminidase subunit beta isoform X1 [K12373; EC 3.2.1.52]
  117428298: beta-hexosaminidase subunit alpha-like isoform X1 [K12373; EC 3.2.1.52]
  hexa (117429045): beta-hexosaminidase subunit alpha-like [K12373; EC 3.2.1.52]
  117973441: beta-hexosaminidase subunit beta-like isoform X1 [K12373; EC 3.2.1.52]
  117418378: hexosaminidase D-like [K14459; EC 3.2.1.52]
  hexd (117424586): hexosaminidase D isoform X1 [K14459; EC 3.2.1.52]
  zgc:113333 (117431693): hexosaminidase D [K14459; EC 3.2.1.52]
  gba2 (117409080): LOW QUALITY PROTEIN: non-lysosomal glucosylceramidase [K17108; EC 3.2.1.45]

The pathway described above: Other glycan degradation - Acipenser ruthenus (sterlet)
KEGG pathway arut00511
Class: Metabolism > Glycan biosynthesis and metabolism
